L-proline biosynthesis in Haloechinothrix halophila YIM 93223

Class: Amino-acid biosynthesis. Proteins placed by automatic annotation (unreviewed entries).

Sub-pathway: L-proline from L-glutamate 5-semialdehyde
Step 1 of 1: pyrroline-5-carboxylate reductase (EC 1.5.1.2). Genes: proC (AmyhaDRAFT_0289, W9DM76)
  L-proline + NAD(+) = (S)-1-pyrroline-5-carboxylate + NADH + 2 H(+) [RHEA:14105]
  L-proline + NADP(+) = (S)-1-pyrroline-5-carboxylate + NADPH + 2 H(+) [RHEA:14109]
